L-arginine biosynthesis in Trichoderma guizhouense

Class: Amino-acid biosynthesis. Proteins placed by automatic annotation (unreviewed entries).

Sub-pathway: L-arginine from L-ornithine and carbamoyl phosphate
Step 3 of 3: argininosuccinate lyase (EC 4.3.2.1). Genes: A0O28_0011590 (A0A1T3CAQ4)
  2-(N(omega)-L-arginino)succinate = fumarate + L-arginine [RHEA:24020]

Sub-pathway: N(2)-acetyl-L-ornithine from L-glutamate
Step 1 of 4: amino-acid N-acetyltransferase (EC 2.3.1.1); glutamate N-acetyltransferase (EC 2.3.1.35). Genes: A0O28_0044660 (A0A1T3C8Y9)
  L-glutamate + acetyl-CoA = N-acetyl-L-glutamate + CoA + H(+) [RHEA:24292]
  N(2)-acetyl-L-ornithine + L-glutamate = N-acetyl-L-glutamate + L-ornithine [RHEA:15349]
Step 2 of 4: acetylglutamate kinase (EC 2.7.2.8). Genes: A0O28_0074360 (A0A1T3CVW4)
  N-acetyl-L-glutamate + ATP = N-acetyl-L-glutamyl 5-phosphate + ADP [RHEA:14629]

Not placed at a step:
Other members. Genes: A0O28_0031990 (A0A1T3CLX2), A0O28_0097800 (A0A1T3CR39), A0O28_0023300 (A0A1T3CSJ6), A0O28_0092490 (A0A1T3CX70)
